L-proline degradation into L-glutamate in Thermogemmatispora tikiterensis

Class: Amino-acid degradation. Proteins placed by automatic annotation (unreviewed entries).

Sub-pathway: L-glutamate from L-proline
Step 1 of 2: proline dehydrogenase (EC 1.5.5.2). Genes: A4R35_14755 (A0A328VIC6)
  L-proline + a quinone = (S)-1-pyrroline-5-carboxylate + a quinol + H(+) [RHEA:23784]
